Phospholipid metabolism in Falsochrobactrum ovis

Class: Lipid metabolism. Proteins placed by automatic annotation (unreviewed entries).

Member: acyl phosphate:glycerol-3-phosphate acyltransferase (EC 2.3.1.275). Genes: plsY (C7374_11311, A0A364JTD9)
  an acyl phosphate + sn-glycerol 3-phosphate = a 1-acyl-sn-glycero-3-phosphate + phosphate [RHEA:34075]
Member: phosphate acyltransferase (EC 2.3.1.274). Genes: plsX (C7374_105132, A0A364JVD9)
  a fatty acyl-[ACP] + phosphate = an acyl phosphate + holo-[ACP] [RHEA:42292]
